A KEGG organism pathway
Organism: Methanosarcina hadiensis (Prokaryotes > Archaea > Methanobacteriota > Methanosarcina)
Derived from the reference map by orthology, which does not show that the pathway is active here.
Only part of this genome's gene assignments is listed here.

Reactions
  D-Ribulose 1,5-bisphosphate => 2-Phosphoglycolate + 3-Phospho-D-glycerate. D-Ribulose 1,5-bisphosphate + Oxygen <=> 3-Phospho-D-glycerate + 2-Phosphoglycolate (R03140, EC 4.1.1.39). Catalysed by ribulose-bisphosphate carboxylase large chain: rbcL (RSJ42_15635).
  Glycolate + Oxygen <=> Glyoxylate + Hydrogen peroxide (R00475, EC 1.1.3.15). Catalysed by glycolate dehydrogenase FAD-linked subunit: RSJ42_15860.
  Hydrogen peroxide => Oxygen. 2 Hydrogen peroxide <=> Oxygen + 2 H2O (R00009, EC 1.11.1.6). Catalysed by catalase: RSJ42_00780.
  Glycine => L-Serine. 5,10-Methylenetetrahydrofolate + Glycine + H2O <=> Tetrahydrofolate + L-Serine (R00945, EC 2.1.2.1). Catalysed by glycine hydroxymethyltransferase: glyA (RSJ42_11200).
  Citrate <=> cis-Aconitate. Citrate <=> cis-Aconitate + H2O (R01325, EC 4.2.1.3). Catalysed by aconitate hydratase A / 2-methylisocitrate dehydratase: acnA (RSJ42_17130).
  cis-Aconitate <=> Isocitrate. Isocitrate <=> cis-Aconitate + H2O (R01900, EC 4.2.1.3). Catalysed by aconitate hydratase A / 2-methylisocitrate dehydratase: acnA.
  (S)-Malate <=> Oxaloacetate. (S)-Malate + NAD+ <=> Oxaloacetate + NADH + H+ (R00342, EC 1.1.1.37). Catalysed by malate dehydrogenase: mdh (RSJ42_00865).
  Glycolate => Glyoxylate. Glycolate + Acceptor <=> Glyoxylate + Reduced acceptor (R00476, EC 1.1.99.14). Catalysed by glycolate dehydrogenase FAD-linked subunit: RSJ42_15860.

This pathway is Glyoxylate and dicarboxylate metabolism - Methanosarcina hadiensis.
KEGG pathway mhab00630
Class: Metabolism > Carbohydrate metabolism

Modules complete in this genome
  Pentose bisphosphate pathway (nucleoside degradation), archaea, nucleoside/NMP => 3-PGA/glycerone phosphate (M00968)
